Organism: Arachis ipaensis
Source: PlantRegMap
Method: promoter scan with the factor's binding motif, no further support

Genes with the motif in their promoter (381):
Araip.9K1SR, Araip.Z68JT, Araip.H72KX, Araip.T2M1F, Araip.TRA6D, Araip.UE5VC, Araip.H60UK, Araip.10VSA, Araip.IG5LD, Araip.RX20Z, Araip.YIZ5A, Araip.5E8H7, Araip.T3UA2, Araip.T68FX, Araip.7K5MF, Araip.QW4VR, Araip.2QR9N, Araip.FD5C5, Araip.R654P, Araip.6EE4G, Araip.8C3IU, Araip.VP3E2, Araip.KBI5D, Araip.54C4F, Araip.J7XBC,
Araip.F9D3A, Araip.G0VQR, Araip.NE3HD, Araip.ZG4W1, Araip.UD537, Araip.43WXS, Araip.87BU7, Araip.S2IAM, Araip.XT73T, Araip.93EB9, Araip.NCQ99, Araip.P3KCK, Araip.XRY2X, Araip.XU8SC, Araip.V8DUY, Araip.KMI33, Araip.I003L, Araip.0IA00, Araip.Y4KRX, Araip.A7H6K, Araip.F68TY, Araip.I7LMT, Araip.ECA4Q, Araip.27I4T, Araip.PYE1P,
Araip.X8JMI, Araip.VHV22, Araip.KTR75, Araip.UY75B, Araip.94XPA, Araip.3M97C, Araip.WR1XZ, Araip.Q1L2K, Araip.C3SNG, Araip.GPJ3R, Araip.XG933, Araip.AX964, Araip.8HP2H, Araip.71CZN, Araip.CQM32, Araip.E22YF, Araip.86LG3, Araip.0Y9XE, Araip.E8CD4, Araip.LTL9X, Araip.ZES1T, Araip.5W5KV, Araip.N7BL0, Araip.EEY9H, Araip.VC895,
Araip.PTT9P, Araip.6P651, Araip.C0ZFN, Araip.Z5P8K, Araip.5804B, Araip.2X5BJ, Araip.SWJ2V, Araip.4V1SV, Araip.MB9LT, Araip.I6HFL, Araip.2994S, Araip.ZTM17, Araip.8195A, Araip.ZRG8S, Araip.C79IS, Araip.VRD0E, Araip.NH2DF, Araip.D12MM, Araip.GS2DK, Araip.ISB2T, Araip.7AV2D, Araip.NEX1V, Araip.BJ8XV, Araip.IVG5H, Araip.RDQ7T,
Araip.BI773, Araip.HWD4L, Araip.Q9EX4, Araip.VF4EA, Araip.30N43, Araip.JS4GC, Araip.EBI08, Araip.I06X7, Araip.CNV6I, Araip.Y6U3P, Araip.KMK7T, Araip.V4Z50, Araip.7PK8J, Araip.3PC35, Araip.CI87W, Araip.JXV3W, Araip.46M4U, Araip.79UP9, Araip.PY8RP, Araip.M93LA, Araip.CR09E, Araip.30SVG, Araip.12069, Araip.5T05W, Araip.2Q8QC,
Araip.M9Z94, Araip.RLG0C, Araip.PSX3Y, Araip.6Y440, Araip.P8417, Araip.99IZK, Araip.V1BKK, Araip.ATI45, Araip.SFL0R, Araip.01M9M, Araip.JVC74, Araip.GU4P9, Araip.W3VYE, Araip.S7RPZ, Araip.JJ40M, Araip.Q39I8, Araip.9K3G2, Araip.RYM7Z, Araip.U02GD, Araip.98Q8H, Araip.68YVT, Araip.2GK61, Araip.E2T04, Araip.3A0WE, Araip.T5GZ8,
Araip.P70U1, Araip.31CJQ, Araip.PUF78, Araip.FR9T2, Araip.J3LAE, Araip.3BJ9Y, Araip.E76L9, Araip.U522J, Araip.Q5RTY, Araip.IWE8Z, Araip.PC1NJ, Araip.L8XD1, Araip.PQA97, Araip.IL3I2, Araip.8M9YT, Araip.Y99V1, Araip.9A8K0, Araip.TL6J2, Araip.654N3, Araip.206QL, Araip.L7HAD, Araip.H8K74, Araip.KPC5J, Araip.Q40XG, Araip.RZ98L,
Araip.J6M1K, Araip.SIR2C, Araip.NJ6PD, Araip.4A18K, Araip.UEB18, Araip.XZ1BQ, Araip.QJ6XF, Araip.J7Z4F, Araip.H5TPY, Araip.JJM2U, Araip.2L2PE, Araip.X7F59, Araip.F8NFD, Araip.WB197, Araip.BC51L, Araip.G9NPV, Araip.TX4H4, Araip.NC9ER, Araip.A6GJ9, Araip.3XK98, Araip.PE2EE, Araip.RMF8P, Araip.G0NVM, Araip.22V1Z, Araip.Q2K11,
Araip.IJ0FX, Araip.6GZ8W, Araip.45AY5, Araip.T41P6, Araip.QJE43, Araip.9A6ZR, Araip.4CX8Z, Araip.3FG9H, Araip.55G2W, Araip.3A81Q, Araip.I4PRZ, Araip.AMY99, Araip.PDG01, Araip.573AX, Araip.W3KQY, Araip.VJ2HD, Araip.AV01R, Araip.XK32A, Araip.JI4DS, Araip.V553Z, Araip.X5TTH, Araip.J7IYK, Araip.KN966, Araip.MG5MI, Araip.2GT6M,
Araip.HG4V3, Araip.A3GFE, Araip.0I7VH, Araip.736UF, Araip.I0N9K, Araip.NB2JQ, Araip.57AWT, Araip.F3I8X, Araip.YCR9P, Araip.J0GG6, Araip.K69GK, Araip.SYL17, Araip.SW6LB, Araip.BGV7N, Araip.D9XLH, Araip.YHW0K, Araip.84YT6, Araip.SH26D, Araip.C793Z, Araip.Q15HN, Araip.C86ZQ, Araip.3V48G, Araip.N0EQW, Araip.X9TCY, Araip.2714I,
Araip.RH22Z, Araip.VK84T, Araip.9T0JL, Araip.3L5D5, Araip.CN5UC, Araip.XM7B4, Araip.LNZ5T, Araip.7PX0B, Araip.39MDL, Araip.Y6YHV, Araip.JIJ0Q, Araip.R6HI8, Araip.11A9H, Araip.G8PU5, Araip.LQ7KD, Araip.VQ3Z6, Araip.CKA6P, Araip.L4EZL, Araip.S03WS, Araip.FNN2R, Araip.9C3GM, Araip.U59X4, Araip.54D8D, Araip.K89N8, Araip.6C53T,
Araip.7PQ28, Araip.G1NV7, Araip.6BD9J, Araip.H38PI, Araip.FG7AH, Araip.G7JHT, Araip.HFS7M, Araip.8JW62, Araip.3ZU66, Araip.N41FJ, Araip.T2KBH, Araip.520RW, Araip.SH7ZE, Araip.ESD8Q, Araip.WI34W, Araip.8X37C, Araip.ILY9W, Araip.KJV0U, Araip.Y26I6, Araip.X7NAU, Araip.069EJ, Araip.L9BTW, Araip.2Q60Q, Araip.U5ZZ6, Araip.173SH,
Araip.W9PGB, Araip.G58DX, Araip.JH08J, Araip.PK713, Araip.S928Z, Araip.0A9UE, Araip.H66DY, Araip.GC7BK, Araip.ALA1T, Araip.R4TXL, Araip.MHN7G, Araip.HCZ4N, Araip.B7SPM, Araip.B18BW, Araip.A4U29, Araip.H82AA, Araip.T7I1X, Araip.R9APW, Araip.MUL99, Araip.N76B5, Araip.9BF1V, Araip.L6MXV, Araip.KB0VA, Araip.93XX8, Araip.W4FSU,
Araip.863TX, Araip.92SU0, Araip.XM2RN, Araip.1C20S, Araip.GBY1I, Araip.01RC7, Araip.007DK, Araip.Y592U, Araip.B6XX6, Araip.7R5SJ, Araip.3F4LC, Araip.82FZS, Araip.S33C5, Araip.3JG16, Araip.A20X4, Araip.N0KBQ, Araip.RWY0R, Araip.VB4KC, Araip.ZFS8S, Araip.F2P1P, Araip.SLI5R, Araip.DZM5M, Araip.GG80A, Araip.FNL5P, Araip.WSP78,
Araip.C4RT3, Araip.P6NFV, Araip.8VC8X, Araip.DTN87, Araip.D2QKS, Araip.AZN90, Araip.4HZ0M, Araip.S35CQ, Araip.2Y3RU, Araip.7M8Z5, Araip.NR8NL, Araip.NEI5K, Araip.GTG0T, Araip.QN693, Araip.5Z5XD, Araip.GE45V, Araip.X2QNI, Araip.XT7ML, Araip.XG8PU, Araip.456FU, Araip.WMZ64, Araip.D25HB, Araip.4K5U7, Araip.WJX5E, Araip.K86BU,
Araip.4WN3Z, Araip.PIP5Q, Araip.LT30A, Araip.4C1AU, Araip.AU0LR, Araip.P276U

Regulon: Araip.ERV29 targets
